Organism: Allium sativum
Source: MapMan bin assignment (PLAZA 5.0)

Genes assigned to this bin (3):
- Asa4G05944
- Asa5G00069
- Asa5G03781

MapMan bin: Chromatin organisation > post-translational histone modification > histone lysine methylation > class-I histone methyltransferase activities > PRC2 histone methylation complex > associated protein factors > histone H3 methylation reader (PWO)
Identifier: 12.3.3.2.1.2.6
Parent bin: Chromatin organisation > post-translational histone modification > histone lysine methylation > class-I histone methyltransferase activities > PRC2 histone methylation complex > associated protein factors
